# Purine metabolism - Pseudophryne corroboree (corroboree frog)
KEGG pathway pcob00230
Organism: Pseudophryne corroboree (corroboree frog) (Eukaryotes > Animals > Amphibians > Anura)
The steps and any description are KEGG's general ones. This genome's genes are matched to them by orthology.
Class: Metabolism > Nucleotide metabolism

Adenine ribonucleotide biosynthesis, IMP => ADP,ATP (module M00049, complete in this genome)
Step 1: IMP => N6-(1,2-Dicarboxyethyl)-AMP. GTP + IMP + L-Aspartate <=> GDP + Orthophosphate + N6-(1,2-Dicarboxyethyl)-AMP (R01135, EC 6.3.4.4). Catalysed by adenylosuccinate synthase: 134910040, ADSS1 (134980558).
Step 2: N6-(1,2-Dicarboxyethyl)-AMP => AMP. N6-(1,2-Dicarboxyethyl)-AMP <=> Fumarate + AMP (R01083, EC 4.3.2.2). Catalysed by adenylosuccinate lyase: ADSL (134958259).
Step 3: AMP <=> ADP. ATP + AMP <=> 2 ADP (R00127, EC 2.7.4.3). Catalysed by adenylate kinase: AK6 (135059391). Alternatively: Nucleoside triphosphate + AMP <=> NDP + ADP (R00333, EC 2.7.4.10). Catalysed by nucleoside-triphosphate--adenylate kinase: AK3 (134897113).
Step 4: ADP <=> ATP. ATP + NDP <=> ADP + Nucleoside triphosphate (R00331, EC 2.7.4.6). Catalysed by nucleoside-diphosphate kinase: NME3 (134945400).

Deoxyribonucleotide biosynthesis, ADP/GDP/CDP/UDP => dATP/dGTP/dCTP/dUTP (module M00053, complete in this genome)
Step 1: ADP => dADP. dADP + Thioredoxin disulfide + H2O <=> Thioredoxin + ADP (R02017, EC 1.17.4.1). Catalysed by ribonucleoside-diphosphate reductase subunit M1: RRM1 (134993019); ribonucleoside-diphosphate reductase subunit M2: RRM2 (134909035), RRM2B (134928473).
Step 2: dADP <=> dATP. ATP + dADP <=> ADP + dATP (R01137, EC 2.7.4.6). Catalysed by nucleoside-diphosphate kinase: NME3.
Step 3: New starting compound: GDP => dGDP. dGDP + Thioredoxin disulfide + H2O <=> GDP + Thioredoxin (R02019, EC 1.17.4.1). Catalysed by ribonucleoside-diphosphate reductase subunit M1: RRM1; ribonucleoside-diphosphate reductase subunit M2: RRM2, RRM2B.
Step 4: dGDP <=> dGTP. ATP + dGDP <=> ADP + dGTP (R01857, EC 2.7.4.6). Catalysed by nucleoside-diphosphate kinase: NME3.
Step 5: New starting compound: CDP => dCDP. dCDP + Thioredoxin disulfide + H2O <=> Thioredoxin + CDP (R02024, EC 1.17.4.1). Catalysed by ribonucleoside-diphosphate reductase subunit M1: RRM1; ribonucleoside-diphosphate reductase subunit M2: RRM2, RRM2B.
Step 6: dCDP => dCTP. ATP + dCDP <=> ADP + dCTP (R02326, EC 2.7.4.6). Catalysed by nucleoside-diphosphate kinase: NME3.
Step 7: New starting compound: UDP => dUDP. dUDP + Thioredoxin disulfide + H2O <=> Thioredoxin + UDP (R02018, EC 1.17.4.1). Catalysed by ribonucleoside-diphosphate reductase subunit M1: RRM1; ribonucleoside-diphosphate reductase subunit M2: RRM2, RRM2B.
Step 8: dUDP => dUTP. ATP + dUDP <=> ADP + dUTP (R02331, EC 2.7.4.6). Catalysed by nucleoside-diphosphate kinase: NME3.

De novo purine biosynthesis, PRPP + glutamine => IMP (module M00048, partly present)
Step 1: 5-Phospho-alpha-D-ribose 1-diphosphate + L-Glutamine => 5-Phosphoribosylamine. 5-Phosphoribosylamine + Diphosphate + L-Glutamate <=> L-Glutamine + 5-Phospho-alpha-D-ribose 1-diphosphate + H2O (R01072, EC 2.4.2.14). Catalysed by amidophosphoribosyltransferase: PPAT (134924896).
Step 2: 5-Phosphoribosylamine => 5'-Phosphoribosylglycinamide. ATP + 5-Phosphoribosylamine + Glycine <=> ADP + Orthophosphate + 5'-Phosphoribosylglycinamide (R04144, EC 6.3.4.13). Catalysed by phosphoribosylamine--glycine ligase / phosphoribosylglycinamide formyltransferase / phosphoribosylformylglycinamidine cyclo-ligase: GART (135050215).
Step 3: 5'-Phosphoribosylglycinamide => 5'-Phosphoribosyl-N-formylglycinamide. 10-Formyltetrahydrofolate + 5'-Phosphoribosylglycinamide <=> Tetrahydrofolate + 5'-Phosphoribosyl-N-formylglycinamide (R04325, EC 2.1.2.2). Catalysed by phosphoribosylamine--glycine ligase / phosphoribosylglycinamide formyltransferase / phosphoribosylformylglycinamidine cyclo-ligase: GART.
Step 4: 5'-Phosphoribosyl-N-formylglycinamide => 2-(Formamido)-N1-(5'-phosphoribosyl)acetamidine. ATP + 5'-Phosphoribosyl-N-formylglycinamide + L-Glutamine + H2O <=> ADP + Orthophosphate + 2-(Formamido)-N1-(5'-phosphoribosyl)acetamidine + L-Glutamate (R04463, EC 6.3.5.3). Catalysed by phosphoribosylformylglycinamidine synthase: PFAS (134945706).
Step 5: 2-(Formamido)-N1-(5'-phosphoribosyl)acetamidine => Aminoimidazole ribotide. ATP + 2-(Formamido)-N1-(5'-phosphoribosyl)acetamidine <=> ADP + Orthophosphate + Aminoimidazole ribotide (R04208, EC 6.3.3.1). Catalysed by phosphoribosylamine--glycine ligase / phosphoribosylglycinamide formyltransferase / phosphoribosylformylglycinamidine cyclo-ligase: GART.
Step 6: Aminoimidazole ribotide => 5-Carboxyamino-1-(5-phospho-D-ribosyl)imidazole. Reaction R07404. No gene is listed for this step.
Step 7: 5-Carboxyamino-1-(5-phospho-D-ribosyl)imidazole <=> 1-(5-Phospho-D-ribosyl)-5-amino-4-imidazolecarboxylate. Reaction R07405. No gene is listed for this step.
Step 8: 1-(5-Phospho-D-ribosyl)-5-amino-4-imidazolecarboxylate <=> 1-(5'-Phosphoribosyl)-5-amino-4-(N-succinocarboxamide)-imidazole. Reaction R04591. No gene is listed for this step.
Step 9: 1-(5'-Phosphoribosyl)-5-amino-4-(N-succinocarboxamide)-imidazole <=> 1-(5'-Phosphoribosyl)-5-amino-4-imidazolecarboxamide. 1-(5'-Phosphoribosyl)-5-amino-4-(N-succinocarboxamide)-imidazole <=> Fumarate + 1-(5'-Phosphoribosyl)-5-amino-4-imidazolecarboxamide (R04559, EC 4.3.2.2). Catalysed by adenylosuccinate lyase: ADSL.
Step 10: 1-(5'-Phosphoribosyl)-5-amino-4-imidazolecarboxamide => 1-(5'-Phosphoribosyl)-5-formamido-4-imidazolecarboxamide. 10-Formyltetrahydrofolate + 1-(5'-Phosphoribosyl)-5-amino-4-imidazolecarboxamide <=> Tetrahydrofolate + 1-(5'-Phosphoribosyl)-5-formamido-4-imidazolecarboxamide (R04560, EC 2.1.2.3). Catalysed by phosphoribosylaminoimidazolecarboxamide formyltransferase / IMP cyclohydrolase: ATIC (134944534), 134965961.
Step 11: 1-(5'-Phosphoribosyl)-5-formamido-4-imidazolecarboxamide <=> IMP. IMP + H2O <=> 1-(5'-Phosphoribosyl)-5-formamido-4-imidazolecarboxamide (R01127, EC 3.5.4.10). Catalysed by phosphoribosylaminoimidazolecarboxamide formyltransferase / IMP cyclohydrolase: ATIC, 134965961.

Adenine ribonucleotide degradation, AMP => Urate (module M00958, partly present)
Step 1: AMP => IMP. AMP + H2O <=> IMP + Ammonia (R00181, EC 3.5.4.6). Catalysed by AMP deaminase: AMPD3 (134970391).
Step 2: IMP => Inosine. IMP + H2O <=> Inosine + Orthophosphate (R01126, EC 3.1.3.5). Catalysed by 5'-nucleotidase: NT5C1B (134908999), NT5M (134945500), NT5C1A (135032199), NT5C2 (135056589).
Step 3: From the substrate of step 1: AMP => Adenosine. AMP + H2O <=> Adenosine + Orthophosphate (R00183, EC 3.1.3.5). Catalysed by 5'-nucleotidase: NT5C1B, NT5M, NT5C1A, NT5C2.
Step 4: Adenosine => Inosine. Adenosine + H2O <=> Inosine + Ammonia (R01560, EC 3.5.4.4). Catalysed by adenosine deaminase: ADA (135055454).
Step 5: Inosine <=> Hypoxanthine. Reaction R01863. No gene is listed for this step.
Step 6: Hypoxanthine => Xanthine. Hypoxanthine + NAD+ + H2O <=> Xanthine + NADH + H+ (R01768, EC 1.17.1.4). Catalysed by xanthine dehydrogenase/oxidase: XDH (134910660). Alternatively: Hypoxanthine + Oxygen + H2O <=> Xanthine + Hydrogen peroxide (R01769, EC 1.17.3.2). Catalysed by xanthine dehydrogenase/oxidase: XDH.
Step 7: Xanthine => Urate. Xanthine + NAD+ + H2O <=> Urate + NADH + H+ (R02103, EC 1.17.1.4). Catalysed by xanthine dehydrogenase/oxidase: XDH. Alternatively: Xanthine + H2O + Oxygen <=> Urate + Hydrogen peroxide (R02107, EC 1.17.3.2). Catalysed by xanthine dehydrogenase/oxidase: XDH.

Guanine ribonucleotide biosynthesis, IMP => GDP,GTP (module M00050, partly present)
Step 1: IMP => Xanthosine 5'-phosphate. Reaction R01130. No gene is listed for this step.
Step 2: Xanthosine 5'-phosphate => GMP. ATP + Xanthosine 5'-phosphate + Ammonia <=> AMP + Diphosphate + GMP (R01230, EC 6.3.5.2). Catalysed by GMP synthase (glutamine-hydrolysing): GMPS (134909335). Alternatively: ATP + Xanthosine 5'-phosphate + L-Glutamine + H2O <=> AMP + Diphosphate + GMP + L-Glutamate (R01231, EC 6.3.5.2). Catalysed by GMP synthase (glutamine-hydrolysing): GMPS.
Step 3: GMP <=> GDP. Reaction R00332. No gene is listed for this step.
Step 4: GDP <=> GTP. ATP + GDP <=> ADP + GTP (R00330, EC 2.7.4.6). Catalysed by nucleoside-diphosphate kinase: NME3.

Further reactions
GMP => Guanosine. GMP + H2O <=> Guanosine + Orthophosphate (R01227, EC 3.1.3.5). Catalysed by 5'-nucleotidase: NT5C1B, NT5M, NT5C1A, NT5C2.
D-Ribose 5-phosphate => 5-Phospho-alpha-D-ribose 1-diphosphate. ATP + D-Ribose 5-phosphate <=> AMP + 5-Phospho-alpha-D-ribose 1-diphosphate (R01049, EC 2.7.6.1). Catalysed by ribose-phosphate pyrophosphokinase: PRPS1 (134948765), PRPS2 (135025117).
1-(5'-Phosphoribosyl)-5-amino-4-imidazolecarboxamide <=> 5-Amino-4-imidazolecarboxyamide. 1-(5'-Phosphoribosyl)-5-amino-4-imidazolecarboxamide + Diphosphate <=> 5-Amino-4-imidazolecarboxyamide + 5-Phospho-alpha-D-ribose 1-diphosphate (R04378, EC 2.4.2.7). Catalysed by adenine phosphoribosyltransferase: APRT (134893027).
Hypoxanthine => IMP. IMP + Diphosphate <=> Hypoxanthine + 5-Phospho-alpha-D-ribose 1-diphosphate (R01132, EC 2.4.2.8). Catalysed by hypoxanthine phosphoribosyltransferase: HPRT1 (134949092).
Deoxyadenosine => dAMP. ATP + Deoxyadenosine <=> ADP + dAMP (R02089, EC 2.7.1.76). Catalysed by deoxycitidine/deoxyadenosine/deoxyguanosine kinase: DCK (134915320), 135054826.
dAMP <=> dADP. ATP + dAMP <=> ADP + dADP (R01547, EC 2.7.4.3). Catalysed by adenylate kinase: AK6.
dAMP <=> Deoxyadenosine. dAMP + H2O <=> Deoxyadenosine + Orthophosphate (R02088, EC 3.1.3.5, 3.1.3.89). Catalysed by 5'-nucleotidase: NT5C1B, NT5M, NT5C1A, NT5C2; 5'-deoxynucleotidase: HDDC2 (134909903).
Deoxyadenosine => Deoxyinosine. Deoxyadenosine + H2O <=> Deoxyinosine + Ammonia (R02556, EC 3.5.4.4). Catalysed by adenosine deaminase: ADA.
Adenine => 8-Hydroxyadenine. Adenine + NAD+ + H2O <=> 8-Hydroxyadenine + NADH + H+ (R12987, EC 1.17.1.4). Catalysed by xanthine dehydrogenase/oxidase: XDH.
8-Hydroxyadenine => 2,8-Dihydroxyadenine. 8-Hydroxyadenine + NAD+ + H2O <=> 2,8-Dihydroxyadenine + NADH + H+ (R12988, EC 1.17.1.4). Catalysed by xanthine dehydrogenase/oxidase: XDH.
8-Hydroxyadenine => 2,8-Dihydroxyadenine. 8-Hydroxyadenine + H2O + Oxygen <=> 2,8-Dihydroxyadenine + Hydrogen peroxide (R12990, EC 1.17.3.2). Catalysed by xanthine dehydrogenase/oxidase: XDH.
Adenine => 8-Hydroxyadenine. Adenine + H2O + Oxygen <=> 8-Hydroxyadenine + Hydrogen peroxide (R12989, EC 1.17.3.2). Catalysed by xanthine dehydrogenase/oxidase: XDH.
AMP <=> Adenine. AMP + Diphosphate <=> Adenine + 5-Phospho-alpha-D-ribose 1-diphosphate (R00190, EC 2.4.2.7). Catalysed by adenine phosphoribosyltransferase: APRT.
Adenosine <=> AMP. ATP + Adenosine <=> ADP + AMP (R00185, EC 2.7.1.20). Catalysed by adenosine kinase: ADK (135055055).
Xanthine => Xanthosine 5'-phosphate. Xanthosine 5'-phosphate + Diphosphate <=> Xanthine + 5-Phospho-alpha-D-ribose 1-diphosphate (R02142, EC 2.4.2.8). Catalysed by hypoxanthine phosphoribosyltransferase: HPRT1.
Xanthosine 5'-phosphate => Xanthosine. Xanthosine 5'-phosphate + H2O <=> Xanthosine + Orthophosphate (R02719, EC 3.1.3.5). Catalysed by 5'-nucleotidase: NT5C1B, NT5M, NT5C1A, NT5C2.
ATP => 3',5'-Cyclic AMP. ATP <=> 3',5'-Cyclic AMP + Diphosphate (R00089, EC 4.6.1.1). Catalysed by adenylate cyclase 1: ADCY1 (134927772); adenylate cyclase 2: ADCY2 (134927797); adenylate cyclase 3: ADCY3 (134908862); adenylate cyclase 4: ADCY4 (134890929); adenylate cyclase 5: ADCY5 (134945043); adenylate cyclase 6: ADCY6 (135014638); adenylate cyclase 8: ADCY8 (134927172); adenylate cyclase 9: ADCY9 (134945618).
3',5'-Cyclic AMP => AMP. 3',5'-Cyclic AMP + H2O <=> AMP (R00191, EC 3.1.4.17, 3.1.4.53). Catalysed by cAMP-specific phosphodiesterase 4: PDE4C (134909358), PDE4A (134936367), PDE4B (134957339), PDE4D (135056946); dual 3',5'-cyclic-AMP and -GMP phosphodiesterase 11: PDE11A (134944640); calcium/calmodulin-dependent 3',5'-cyclic nucleotide phosphodiesterase: PDE1C (134927720), PDE1A (134944615), PDE1B (135008493); cGMP-dependent 3',5'-cyclic phosphodiesterase: PDE2A (134989208); high affinity cAMP-specific 3',5'-cyclic phosphodiesterase 7: PDE7B (134909946), PDE7A (134928276); high affinity cAMP-specific and IBMX-insensitive 3',5'-cyclic phosphodiesterase 8: PDE8A (134931995), PDE8B (135057983).
GMP => IMP. IMP + Ammonia + NADP+ <=> GMP + NADPH + H+ (R01134, EC 1.7.1.7). Catalysed by GMP reductase: GMPR2 (134893055), GMPR (134928008).
Guanine => GMP. GMP + Diphosphate <=> Guanine + 5-Phospho-alpha-D-ribose 1-diphosphate (R01229, EC 2.4.2.8). Catalysed by hypoxanthine phosphoribosyltransferase: HPRT1.
GDP => GMP. GDP + H2O <=> GMP + Orthophosphate (R00328, EC 3.6.1.6). Catalysed by soluble calcium-activated nucleotidase 1: CANT1 (135056018); ectonucleoside triphosphate diphosphohydrolase 4: ENTPD4 (134936696).
dGTP => dGMP. dGTP + H2O <=> dGMP + Diphosphate (R01855, EC 3.6.1.-). Catalysed by XTP/dITP diphosphohydrolase: ITPA (134957812).
dGMP <=> Deoxyguanosine. dGMP + H2O <=> Deoxyguanosine + Orthophosphate (R01968, EC 3.1.3.5, 3.1.3.89). Catalysed by 5'-nucleotidase: NT5C1B, NT5M, NT5C1A, NT5C2; 5'-deoxynucleotidase: HDDC2.
Deoxyguanosine <=> dGMP. ATP + Deoxyguanosine <=> ADP + dGMP (R01967, EC 2.7.1.113). Catalysed by deoxycitidine/deoxyadenosine/deoxyguanosine kinase: DCK, 135054826.
N6-Succino-2-amino-2'-deoxyadenylate => dZMP. N6-Succino-2-amino-2'-deoxyadenylate <=> dZMP + Fumarate (R12851, EC 4.3.2.2). Catalysed by adenylosuccinate lyase: ADSL.
dZDP => dZTP. dZDP + ATP <=> dZTP + ADP (R12853, EC 2.7.4.6). Catalysed by nucleoside-diphosphate kinase: NME3.
GTP => 3',5'-Cyclic GMP. GTP <=> 3',5'-Cyclic GMP + Diphosphate (R00434, EC 4.6.1.1, 4.6.1.2). Catalysed by adenylate cyclase 1: ADCY1; adenylate cyclase 2: ADCY2; adenylate cyclase 3: ADCY3; adenylate cyclase 4: ADCY4; adenylate cyclase 5: ADCY5; adenylate cyclase 6: ADCY6; adenylate cyclase 8: ADCY8; adenylate cyclase 9: ADCY9; guanylate cyclase soluble subunit alpha: GUCY1A1 (134920132), GUCY1A2 (135001253); guanylate cyclase soluble subunit beta: 134909287, GUCY1B1 (134920116); heat-stable enterotoxin receptor: GUCY2C (134958807); guanylate cyclase 2D/E: GUCY2D (134935995).
3',5'-Cyclic GMP => GMP. 3',5'-Cyclic GMP + H2O <=> GMP (R01234, EC 3.1.4.17, 3.1.4.35). Catalysed by rod cGMP-specific 3',5'-cyclic phosphodiesterase subunit alpha: 134935500; dual 3',5'-cyclic-AMP and -GMP phosphodiesterase 11: PDE11A; calcium/calmodulin-dependent 3',5'-cyclic nucleotide phosphodiesterase: PDE1C, PDE1A, PDE1B; rod cGMP-specific 3',5'-cyclic phosphodiesterase subunit beta: PDE6B (134911231); cone cGMP-specific 3',5'-cyclic phosphodiesterase subunit alpha': PDE6C (135056643); retinal rod rhodopsin-sensitive cGMP 3',5'-cyclic phosphodiesterase subunit delta: PDE6D (134909553); retinal rod rhodopsin-sensitive cGMP 3',5'-cyclic phosphodiesterase subunit gamma: PDE6G (135056226); retinal cone rhodopsin-sensitive cGMP 3',5'-cyclic phosphodiesterase subunit gamma: PDE6H (134958623); cGMP-specific 3',5'-cyclic phosphodiesterase: PDE5A (134916745); cGMP-dependent 3',5'-cyclic phosphodiesterase: PDE2A.
P1,P3-Bis(5'-adenosyl) triphosphate => ADP. P1,P3-Bis(5'-adenosyl) triphosphate + H2O <=> ADP + AMP (R00187, EC 3.6.1.29). Catalysed by bis(5'-adenosyl)-triphosphatase: FHIT (134958034).
IDP <=> ITP. ATP + IDP <=> ADP + ITP (R00722, EC 2.7.4.6). Catalysed by nucleoside-diphosphate kinase: NME3.
ITP => IMP. ITP + H2O <=> IMP + Diphosphate (R00720, EC 3.6.1.66). Catalysed by XTP/dITP diphosphohydrolase: ITPA.
IDP => IMP. IDP + H2O <=> IMP + Orthophosphate (R00961, EC 3.6.1.6). Catalysed by soluble calcium-activated nucleotidase 1: CANT1; ectonucleoside triphosphate diphosphohydrolase 4: ENTPD4.
alpha-D-Ribose 1-phosphate <=> D-Ribose 5-phosphate (R01057, EC 5.4.2.2, 5.4.2.7). Catalysed by phosphoglucomutase / phosphopentomutase: PGM2 (134927643).
XTP => Xanthosine 5'-phosphate. XTP + H2O <=> Xanthosine 5'-phosphate + Diphosphate (R02720, EC 3.6.1.66). Catalysed by XTP/dITP diphosphohydrolase: ITPA.
dIDP <=> dITP. ATP + dIDP <=> ADP + dITP (R03530, EC 2.7.4.6). Catalysed by nucleoside-diphosphate kinase: NME3.
dITP => 2'-Deoxyinosine 5'-phosphate. dITP + H2O <=> 2'-Deoxyinosine 5'-phosphate + Diphosphate (R03531, EC 3.6.1.66). Catalysed by XTP/dITP diphosphohydrolase: ITPA.

Modules complete in this genome
Adenine ribonucleotide biosynthesis, IMP => ADP,ATP (M00049)
Deoxyribonucleotide biosynthesis, ADP/GDP/CDP/UDP => dATP/dGTP/dCTP/dUTP (M00053)
PRPP biosynthesis, ribose-5P => PRPP (M00005)
